Organism: Aspergillus ruber CBS 135680. Proteins placed by automatic annotation (unreviewed entries).

Other members. Genes: EURHEDRAFT_382160 (A0A017S060), EURHEDRAFT_465102 (A0A017S2R4), EURHEDRAFT_416476 (A0A017S466), EURHEDRAFT_485459 (A0A017S5E3), EURHEDRAFT_380264 (A0A017S6C3), EURHEDRAFT_515794 (A0A017SCI2), EURHEDRAFT_413719 (A0A017SD27), EURHEDRAFT_458475 (A0A017SD84), EURHEDRAFT_412842 (A0A017SD90), EURHEDRAFT_476483 (A0A017SGQ1), EURHEDRAFT_335227 (A0A017SI88), EURHEDRAFT_446573 (A0A017SPA2), EURHEDRAFT_408175 (A0A017SPP7), EURHEDRAFT_446445 (A0A017SQ29), EURHEDRAFT_398819 (A0A017STP0), EURHEDRAFT_407692 (A0A017STT1)

Pathway: glycosylphosphatidylinositol-anchor biosynthesis (glycolipid biosynthesis) in Aspergillus ruber CBS 135680.
